# Integrated stress response (ISR) signaling pathway - Kwoniella dendrophila
KEGG pathway kep04156
Organism: Kwoniella dendrophila (Eukaryotes > Fungi > Basidiomycetes > Tremellomycetes)
Projected from a reference pathway through KEGG orthologs, so not all of it need apply to this organism.
Class: Cellular Processes > Cell growth and death

Genes:
- L201_003905 (91094575): translation initiation factor 2 subunit 1 [K03237]
- L201_008075 (91098743): translation initiation factor 2 subunit 2 [K03238]
- L201_005157 (91095827): translation initiation factor eIF-2B subunit epsilon [K03240]
- L201_001946 (91092618): translation initiation factor eIF-2B subunit gamma [K03241]
- L201_002009 (91092681): translation initiation factor 2 subunit 3 [K03242]
- L201_005365 (91096035): translation initiation factor eIF-2B subunit delta [K03680]
- L201_007630 (91098298): translation initiation factor eIF-2B subunit beta [K03754]
- L201_004104 (91094774): molecular chaperone DnaK [K04043]
- L201_004880 (91095550): chaperonin GroEL [K04077; EC 5.6.1.7]
- L201_000242 (91090914): serine/threonine-protein phosphatase PP1 catalytic subunit [K06269; EC 3.1.3.16]
- L201_005052 (91095722): serine/threonine-protein phosphatase PP1 catalytic subunit [K06269; EC 3.1.3.16]
- L201_006326 (91096995): serine/threonine-protein kinase mTOR [K07203; EC 2.7.11.1]
- L201_003702 (91094372): regulatory associated protein of mTOR [K07204]
- L201_004186 (91094856): regulatory associated protein of mTOR [K07204]
- L201_002323 (91092995): glutathione-specific gamma-glutamylcyclotransferase [K07232; EC 4.3.2.7]
- L201_001338 (91092010): target of rapamycin complex subunit LST8 [K08266]
- L201_005974 (91096644): GABA(A) receptor-associated protein [K08341]
- L201_003407 (91094077): ATP-dependent Lon protease [K08675; EC 3.4.21.53]
- L201_003547 (91094217): endoplasmic reticulum chaperone BiP [K09490; EC 5.6.1.10]
- L201_006681 (91097350): telomere length regulation protein [K11137]
- L201_000162 (91090834): TELO2-interacting protein 1 [K20403]
- L201_004641 (91095311): coiled-coil-helix-coiled-coil-helix domain-containing protein 2 [K22758]
- L201_002847 (91093518): metalloendopeptidase OMA1, mitochondrial [K23010; EC 3.4.24.-]
- L201_006593 (91097262): metalloendopeptidase OMA1, mitochondrial [K23010; EC 3.4.24.-]
